A KEGG organism pathway
Organism: Ensifer aridi (Prokaryotes > Bacteria > Alphaproteobacteria > Ensifer)
Projected from a reference pathway through KEGG orthologs, so not all of it need apply to this organism.
Only part of this genome's gene assignments is listed here.

Reactions:
  1-Hydroxymethylnaphthalene => 1-Naphthaldehyde. 1-Hydroxymethylnaphthalene + NAD+ <=> 1-Naphthaldehyde + NADH + H+ (R06917, EC 1.1.1.1). Catalysed by S-(hydroxymethyl)glutathione dehydrogenase / alcohol dehydrogenase: ACEP9W_06910, ACEP9W_27760.
  (2-Naphthyl)methanol => 2-Naphthaldehyde. (2-Naphthyl)methanol + NAD+ <=> 2-Naphthaldehyde + NADH + H+ (R06927, EC 1.1.1.1). Catalysed by S-(hydroxymethyl)glutathione dehydrogenase / alcohol dehydrogenase: ACEP9W_06910, ACEP9W_27760.

Name of this pathway: Naphthalene degradation - Ensifer aridi
KEGG pathway eaw00626
Class: Metabolism > Xenobiotics biodegradation and metabolism
